# Novobiocin biosynthesis - Candidatus Brocadia pituitae
KEGG pathway bpit00401
Organism: Candidatus Brocadia pituitae (Prokaryotes > Bacteria > Planctomycetota > Brocadia)
The steps and any description are KEGG's general ones. This genome's genes are matched to them by orthology.
Class: Metabolism > Biosynthesis of other secondary metabolites

## Reactions
  L-Tyrosine <=> 3-(4-Hydroxyphenyl)pyruvate. L-Tyrosine + 2-Oxoglutarate <=> 3-(4-Hydroxyphenyl)pyruvate + L-Glutamate (R00734, EC 2.6.1.1, 2.6.1.9). Catalysed by aspartate aminotransferase: BPIT_18060, BPIT_35600; histidinol-phosphate aminotransferase: BPIT_30020.
  Prephenate => 3-(4-Hydroxyphenyl)pyruvate. Prephenate + NAD+ <=> 3-(4-Hydroxyphenyl)pyruvate + CO2 + NADH + H+ (R01728, EC 1.3.1.12). Catalysed by cyclohexadieny/prephenate dehydrogenase: BPIT_04680.
